Pathway: Thermogenesis - Eptesicus fuscus (big brown bat)
KEGG pathway efus04714
Organism: Eptesicus fuscus (big brown bat) (Eukaryotes > Animals > Mammals > Chiroptera)
Projected from a reference pathway through KEGG orthologs, so not all of it need apply to this organism.
Class: Organismal Systems > Environmental adaptation

Thermogenesis is essential for warm-blooded animals, ensuring normal cellular and physiological function under conditions of environmental challenge. Thermogenesis in brown and beige adipose tissue is mainly controlled by norepinephrine, which is released from sympathetic nervous system in response to cold or dietary stimuli. The mitochondrial uncoupling protein 1 (UCP1) is responsible for the process whereby chemical energy is converted into heat in these adipocytes. Activation of these adipocytes leads to an increase in calorie consumption and is expected to improve overweight conditions, providing a potential strategy for treating obesity and its related metabolic disorders.

Interactions and regulation (reference wiring, genes placed by orthology):
* Key: -> activation, -| inhibition, => induced expression, =| repressed expression, --- binding, -+- dissociation, ..> indirect effect, -/- lost interaction, ... state change.
* Triiodothyronine -| PRKAA2 group (PRKAA2, PRKAA1, PRKAB1, PRKAB2, PRKAG1, PRKAG3, PRKAG2, 103292057 [PRKAG]) (indirect effect)
* PRKAA2 group -| L-Noradrenaline (indirect effect)
* L-Noradrenaline -> ADRB3
* ADRB3 -> GNAS/103285922 [GNAS]
* GNAS/103285922 [GNAS] -> ADCY1 group (ADCY1, ADCY2, ADCY3, ADCY4, ADCY5, ADCY6, ADCY7, ADCY8, ADCY9, ADCY10, 114235287 [ADCY10])
* ADCY1 group -> 3',5'-Cyclic AMP
* 3',5'-Cyclic AMP -> PRKACB/PRKACA
* PRKACB/PRKACA -> PLIN1; LIPE; CREB1 group (CREB1, CREB3, CREB3L1, CREB3L2, CREB3L3, CREB3L4, CREB5); KDM3B/KDM3A; MAP3K5 (phosphorylation)
* MAP3K5 -> MAP2K3 (phosphorylation)
* MAP2K3 -> MAPK14 group (MAPK14, MAPK13, MAPK12, MAPK11) (phosphorylation)
* MAPK14 group -> PPARGC1A; ATF2 (phosphorylation)
* PPARGC1A => UCP1
* ATF2 => PPARGC1A; FGF21; ZNF516; UCP1
* ZNF516 --- KDM1A
* KDM3B/KDM3A --- SMARCA4 group (SMARCA4, SMARCB1, SMARCC2, SMARCC1, SMARCD1, SMARCD2, SMARCD3, SMARCE1, ACTG1, ACTB, ACTL6A, ACTL6B, ARID1A, ARID1B, DPF3, DPF1); PPARG
* KDM3B/KDM3A => UCP1
* SMARCA4 group --- PPARG
* CREB1 group => ZNF516; UCP1
* PLIN1 ..> LIPE
* Anandamide -> CNR1
* CNR1 -| ADCY1 group
* 2-Arachidonoylglycerol -> CNR1
* PRDM16 --- ZNF516; KDM1A
* Nicotine -| PRKAA2 group (indirect effect)
* Estradiol-17beta -| PRKAA2 group (indirect effect)
* GCG -| PRKAA2 group (indirect effect)
* BMP8A/BMP8B -| PRKAA2 group (indirect effect)
* Fatty acid -> UCP1
* FGF21 -> FGFR1
* FGFR1 -> FRS2
* FRS2 -> GRB2
* GRB2 -> SOS2/SOS1
* SOS2/SOS1 -> HRAS/KRAS/NRAS
* HRAS/KRAS/NRAS -> RPS6KA1 group (RPS6KA1, RPS6KA3, RPS6KA2, RPS6KA6) (indirect effect)
* RPS6KA1 group -| TSC1/TSC2 (phosphorylation)
* TSC1/TSC2 -| RHEB
* RHEB -> RPTOR; MTOR; MLST8
* MTOR --- MLST8
* MTOR -> RPS6KB2/RPS6KB1 (phosphorylation)
* RPS6KB2/RPS6KB1 -> RPS6/129150159 [RP-S6e] (phosphorylation)
* RPS6/129150159 [RP-S6e] => UCP1; FGF21
* RPTOR --- MTOR
* KLB --- FGFR1
* NPR1 -> 3',5'-Cyclic GMP
* 3',5'-Cyclic GMP -> PRKG1/PRKG2
* PRKG1/PRKG2 -> PLIN1; LIPE; MAPK14 group (phosphorylation)
* AKT1S1 -| RPTOR; MTOR

Genes:
* SDHA (103305131): succinate dehydrogenase [ubiquinone] flavoprotein subunit, mitochondrial [K00234; EC 1.3.5.1]
* SDHB (103292010): succinate dehydrogenase [ubiquinone] iron-sulfur subunit, mitochondrial [K00235; EC 1.3.5.1]
* SDHC (103296482): succinate dehydrogenase (ubiquinone) cytochrome b560 subunit [K00236]
* SDHD (103293785): succinate dehydrogenase (ubiquinone) membrane anchor subunit [K00237]
* 103295874: cytochrome b-c1 complex subunit Rieske, mitochondrial [K00411; EC 7.1.1.8]
* 103302658: ubiquinol-cytochrome c reductase cytochrome c1 subunit [K00413]
* 129152151: ubiquinol-cytochrome c reductase core subunit 1 [K00414]
* 103285725: ubiquinol-cytochrome c reductase core subunit 2 [K00415]
* 103296194: ubiquinol-cytochrome c reductase core subunit 2 [K00415]
* 103294778: ubiquinol-cytochrome c reductase subunit 6 [K00416]
* 103292328: ubiquinol-cytochrome c reductase subunit 7 [K00417]
* 103286820: ubiquinol-cytochrome c reductase subunit 8 [K00418]
* 103286861: ubiquinol-cytochrome c reductase subunit 9 [K00419]
* 129149321: ubiquinol-cytochrome c reductase subunit 9 [K00419]
* 103294287: ubiquinol-cytochrome c reductase subunit 10 [K00420]
* 103296613: ubiquinol-cytochrome c reductase subunit 10 [K00420]
* MGLL (103302354): monoglyceride lipase isoform X1 [K01054; EC 3.1.1.23]
* ACSL6 (103286966): long-chain-fatty-acid--CoA ligase 6 isoform X1 [K01897; EC 6.2.1.3]
* ACSL5 (103288565): long-chain-fatty-acid--CoA ligase 5 isoform X1 [K01897; EC 6.2.1.3]
* ACSL3 (103289265): fatty acid CoA ligase Acsl3 isoform X1 [K01897; EC 6.2.1.3]
* ACSL1 (103295469): long-chain-fatty-acid--CoA ligase 1 isoform X1 [K01897; EC 6.2.1.3]
* 103298023: long-chain-fatty-acid--CoA ligase 1-like [K01897; EC 6.2.1.3]
* ACSL4 (103303091): long-chain-fatty-acid--CoA ligase 4 isoform X1 [K01897; EC 6.2.1.3]
* ATP5PB (103291180): F-type H+-transporting ATPase subunit b [K02127]
* ATP5MC3 (103283296): F-type H+-transporting ATPase subunit c [K02128]
* ATP5MC2 (103285558): F-type H+-transporting ATPase subunit c [K02128]
* 103293182: F-type H+-transporting ATPase subunit c [K02128]
* ATP5MC1 (103297086): F-type H+-transporting ATPase subunit c [K02128]
* 103301224: F-type H+-transporting ATPase subunit c [K02128]
* ATP5ME (103294521): F-type H+-transporting ATPase subunit e [K02129]
* 103284951: F-type H+-transporting ATPase subunit f [K02130]
* ATP5MF (103285963): F-type H+-transporting ATPase subunit f [K02130]
* ATP5PF (103289749): F-type H+-transporting ATPase subunit 6 [K02131]
* ATP5F1A (103301092): F-type H+-transporting ATPase subunit alpha [K02132]
* ATP5F1B (103292439): ATP synthase subunit beta, mitochondrial [K02133; EC 7.1.2.2]
* ATP5F1D (103294298): F-type H+-transporting ATPase subunit delta [K02134]
* ATP5F1E (103303527): F-type H+-transporting ATPase subunit epsilon [K02135]
* ATP5F1C (103298593): F-type H+-transporting ATPase subunit gamma [K02136]
* ATP5PO (103289831): F-type H+-transporting ATPase subunit O [K02137]
* 103294848: F-type H+-transporting ATPase subunit d [K02138]
* ATP5PD (103298301): F-type H+-transporting ATPase subunit d [K02138]
* ATP5MG (103293736): F-type H+-transporting ATPase subunit g [K02140]
* 103300564: protoheme IX farnesyltransferase, mitochondrial [K02257; EC 2.5.1.141]
* 103291669: cytochrome c oxidase assembly protein subunit 11 [K02258]
* COX15 (103288467): cytochrome c oxidase assembly protein COX15 homolog isoform X1 [K02259; EC 1.17.99.9]
* 103290717: cytochrome c oxidase assembly protein subunit 17 [K02260]
* 103284432: cytochrome c oxidase subunit 4 [K02263]
* 103285584: cytochrome c oxidase subunit 4 [K02263]
* 103300183: cytochrome c oxidase subunit 5a [K02264]
* 103299655: cytochrome c oxidase subunit 5b [K02265]
* 103287257: cytochrome c oxidase subunit 6a [K02266]
* 103296315: cytochrome c oxidase subunit 6a [K02266]
* 103284512: cytochrome c oxidase subunit 6b [K02267]
* 103297033: cytochrome c oxidase subunit 6b [K02267]
* 103304194: cytochrome c oxidase subunit 6b [K02267]
* 103292313: cytochrome c oxidase subunit 6c [K02268]
* 103292495: cytochrome c oxidase subunit 6c [K02268]
* 103284530: cytochrome c oxidase subunit 7a [K02270]
* 103286326: cytochrome c oxidase subunit 7a [K02270]
* 103302764: cytochrome c oxidase subunit 7a [K02270]
* COX7A2L (103305440): cytochrome c oxidase subunit 7a [K02270]
* 129147386: cytochrome c oxidase subunit 7a [K02270]
* 103284939: cytochrome c oxidase subunit 7b [K02271]
* 103291503: cytochrome c oxidase subunit 7b [K02271]
* 103300104: cytochrome c oxidase subunit 7b [K02271]
* 103303650: cytochrome c oxidase subunit 7b [K02271]
* 103305247: cytochrome c oxidase subunit 7c [K02272]
* 103302033: cytochrome c oxidase subunit 8 [K02273]
* HRAS (103302548): GTPase HRas isoform X1 [K02833]
* RPS6 (103289188): 40S ribosomal protein S6 isoform X1 [K02991]
* 129150159: small subunit ribosomal protein S6e [K02991]
* SOS2 (103283761): son of sevenless homolog 2 isoform X1 [K03099]
* SOS1 (103305666): son of sevenless homolog 1 [K03099]
* NDUFS1 (103289372): NADH-ubiquinone oxidoreductase 75 kDa subunit, mitochondrial isoform X1 [K03934; EC 7.1.1.2]
* NDUFS2 (103296479): NADH dehydrogenase [ubiquinone] iron-sulfur protein 2, mitochondrial isoform X1 [K03935; EC 7.1.1.2]
* NDUFS3 (103290824): NADH dehydrogenase [ubiquinone] iron-sulfur protein 3, mitochondrial [K03936; EC 7.1.1.2]
* NDUFS4 (103298065): NADH dehydrogenase (ubiquinone) Fe-S protein 4 [K03937]
* NDUFS5 (103294758): NADH dehydrogenase (ubiquinone) Fe-S protein 5 [K03938]
* NDUFS6 (103305114): NADH dehydrogenase (ubiquinone) Fe-S protein 6 [K03939]
* NDUFS7 (103294303): NADH dehydrogenase [ubiquinone] iron-sulfur protein 7, mitochondrial [K03940; EC 7.1.1.2]
* NDUFS8 (103290913): NADH dehydrogenase [ubiquinone] iron-sulfur protein 8, mitochondrial [K03941; EC 7.1.1.2]
* NDUFV1 (103290917): NADH dehydrogenase [ubiquinone] flavoprotein 1, mitochondrial [K03942; EC 7.1.1.2]
* NDUFV2 (103302793): NADH dehydrogenase [ubiquinone] flavoprotein 2, mitochondrial isoform X2 [K03943; EC 7.1.1.2]
* NDUFV3 (103289795): NADH dehydrogenase (ubiquinone) flavoprotein 3 [K03944]
* 103294284: NADH dehydrogenase (ubiquinone) flavoprotein 3 [K03944]
* NDUFA2 (103289819): NADH dehydrogenase (ubiquinone) 1 alpha subcomplex subunit 2 [K03946]
* COXFA4L2 (103292455): NADH dehydrogenase (ubiquinone) 1 alpha subcomplex subunit 4 [K03948]
* COXFA4 (103292462): NADH dehydrogenase (ubiquinone) 1 alpha subcomplex subunit 4 [K03948]
* 129150466: NADH dehydrogenase (ubiquinone) 1 alpha subcomplex subunit 4 [K03948]
* NDUFA5 (103302628): NADH dehydrogenase (ubiquinone) 1 alpha subcomplex subunit 5 [K03949]
* 129151982: NADH dehydrogenase (ubiquinone) 1 alpha subcomplex subunit 5 [K03949]
* NDUFA6 (103288813): NADH dehydrogenase (ubiquinone) 1 alpha subcomplex subunit 6 [K03950]
* NDUFA7 (103295034): NADH dehydrogenase (ubiquinone) 1 alpha subcomplex subunit 7 [K03951]
* NDUFA8 (103295689): NADH dehydrogenase (ubiquinone) 1 alpha subcomplex subunit 8 [K03952]
* NDUFA9 (103288039): NADH dehydrogenase (ubiquinone) 1 alpha subcomplex subunit 9 [K03953]
* NDUFA10 (103283240): NADH dehydrogenase (ubiquinone) 1 alpha subcomplex subunit 10 [K03954]
* NDUFAB1 (103296208): NADH dehydrogenase (ubiquinone) 1 alpha/beta subcomplex 1, acyl-carrier protein [K03955]
* NDUFA11 (103294196): NADH dehydrogenase (ubiquinone) 1 alpha subcomplex subunit 11 [K03956]
* NDUFB1 (103292282): NADH dehydrogenase (ubiquinone) 1 beta subcomplex subunit 1 [K03957]
* NDUFB2 (103294086): NADH dehydrogenase (ubiquinone) 1 beta subcomplex subunit 2 [K03958]
* NDUFB3 (103290543): NADH dehydrogenase (ubiquinone) 1 beta subcomplex subunit 3 [K03959]
* NDUFB4 (103290726): NADH dehydrogenase (ubiquinone) 1 beta subcomplex subunit 4 [K03960]
* 103293052: NADH dehydrogenase (ubiquinone) 1 beta subcomplex subunit 4 [K03960]
* NDUFB5 (103286755): NADH dehydrogenase (ubiquinone) 1 beta subcomplex subunit 5 [K03961]
* NDUFB6 (103286487): NADH dehydrogenase (ubiquinone) 1 beta subcomplex subunit 6 [K03962]
* NDUFB7 (103301047): NADH dehydrogenase (ubiquinone) 1 beta subcomplex subunit 7 [K03963]
* NDUFB8 (103288479): NADH dehydrogenase (ubiquinone) 1 beta subcomplex subunit 8 [K03964]
* 103287589: NADH dehydrogenase (ubiquinone) 1 beta subcomplex subunit 9 [K03965]
* NDUFB10 (103290590): NADH dehydrogenase (ubiquinone) 1 beta subcomplex subunit 10 [K03966]
* 103284888: NADH dehydrogenase (ubiquinone) 1 subunit C1 [K03967]
* NDUFC1 (103290417): NADH dehydrogenase (ubiquinone) 1 subunit C1 [K03967]
* NDUFC2 (103293626): NADH dehydrogenase (ubiquinone) 1 subunit C2 [K03968]
* ADRB3 (103290264): beta-3 adrenergic receptor [K04143]
* CNR1 (103291580): cannabinoid receptor 1 [K04277]
* PRKACB (103284158): cAMP-dependent protein kinase catalytic subunit beta [K04345; EC 2.7.11.11]
* PRKACA (103300989): cAMP-dependent protein kinase catalytic subunit alpha isoform X2 [K04345; EC 2.7.11.11]
* FGFR1 (103290249): fibroblast growth factor receptor 1 isoform X1 [K04362; EC 2.7.10.1]
* GRB2 (103298291): growth factor receptor-bound protein 2 isoform X1 [K04364]
* RPS6KA1 (103291913): ribosomal protein S6 kinase alpha-1 isoform X1 [K04373; EC 2.7.11.1]
* RPS6KA3 (103297815): ribosomal protein S6 kinase alpha-3 isoform X1 [K04373; EC 2.7.11.1]
* RPS6KA2 (103299834): ribosomal protein S6 kinase alpha-2 [K04373; EC 2.7.11.1]
* RPS6KA6 (114228252): ribosomal protein S6 kinase alpha-6 [K04373; EC 2.7.11.1]
* MAP3K5 (103305290): mitogen-activated protein kinase kinase kinase 5 isoform X2 [K04426; EC 2.7.11.25]
* MAP2K3 (103303990): dual specificity mitogen-activated protein kinase kinase 3 isoform X2 [K04432; EC 2.7.12.2]
* MAPK14 (103295508): mitogen-activated protein kinase 14 isoform X3 [K04441; EC 2.7.11.24]
* MAPK13 (103295577): mitogen-activated protein kinase 13 [K04441; EC 2.7.11.24]
* MAPK12 (103298650): mitogen-activated protein kinase 12 [K04441; EC 2.7.11.24]
* MAPK11 (103298707): mitogen-activated protein kinase 11 isoform X1 [K04441; EC 2.7.11.24]
* ATF2 (103283488): cyclic AMP-dependent transcription factor ATF-2 [K04450]
* GNAS (103285782): guanine nucleotide-binding protein G(s) subunit alpha isoform X4 [K04632]
* 103285922: neuroendocrine secretory protein 55-like [K04632]
* RPS6KB2 (103291072): ribosomal protein S6 kinase beta-2 [K04688; EC 2.7.11.1]
* RPS6KB1 (103293178): ribosomal protein S6 kinase beta-1 isoform X1 [K04688; EC 2.7.11.1]
* GCG (103283370): pro-glucagon [K05259]
* ACTG1 (103298235): actin, cytoplasmic 2 [K05692]
* ACTB (103299154): actin, cytoplasmic 1 [K05692]
* CREB1 (103289363): cyclic AMP-responsive element-binding protein 1 isoform X1 [K05870]
* LIPE (103303225): hormone-sensitive lipase isoform X1 [K07188; EC 3.1.1.79]
* PRKAA2 (103284058): 5'-AMP-activated protein kinase catalytic subunit alpha-2 [K07198; EC 2.7.11.31]
* PRKAA1 (103298839): 5'-AMP-activated protein kinase catalytic subunit alpha-1 isoform X1 [K07198; EC 2.7.11.31]
* PRKAB1 (103287096): 5'-AMP-activated protein kinase subunit beta-1 [K07199]
* PRKAB2 (103298845): 5'-AMP-activated protein kinase subunit beta-2 isoform X1 [K07199]
* PRKAG1 (103285258): 5'-AMP-activated protein kinase subunit gamma-1 isoform X2 [K07200]
* PRKAG3 (103289309): 5'-AMP-activated protein kinase subunit gamma-3 isoform X1 [K07200]
* 103292057: 5'-AMP-activated protein kinase, regulatory gamma subunit [K07200]
* PRKAG2 (103301776): 5'-AMP-activated protein kinase subunit gamma-2 [K07200]
* PPARGC1A (103284878): peroxisome proliferator-activated receptor gamma coactivator 1-alpha isoform X2 [K07202]
* MTOR (103295323): serine/threonine-protein kinase mTOR [K07203; EC 2.7.11.1]
* RPTOR (103298364): regulatory-associated protein of mTOR isoform X1 [K07204]
* TSC1 (103296157): hamartin isoform X1 [K07206]
* TSC2 (103290502): tuberin isoform X9 [K07207]
* RHEB (103301777): GTP-binding protein Rheb [K07208]
* PRKG1 (103296371): cGMP-dependent protein kinase 1 isoform X1 [K07376; EC 2.7.11.12]
* KRAS (103285154): GTPase KRas isoform X1 [K07827]
* NRAS (103291212): GTPase NRas [K07828]
* ADCY1 (103303616): adenylate cyclase type 1 [K08041; EC 4.6.1.1]
* ADCY2 (103305103): adenylate cyclase type 2 [K08042; EC 4.6.1.1]
* ADCY3 (103305553): adenylate cyclase type 3 [K08043; EC 4.6.1.1]
* ADCY4 (103301470): adenylate cyclase type 4 [K08044; EC 4.6.1.1]
* ADCY5 (103298761): adenylate cyclase type 5 [K08045; EC 4.6.1.1]
* ADCY6 (103285248): adenylate cyclase type 6 isoform X1 [K08046; EC 4.6.1.1]
* ADCY7 (103295862): adenylate cyclase type 7 [K08047; EC 4.6.1.1]
* ADCY8 (103302409): adenylate cyclase type 8 [K08048; EC 4.6.1.1]
* ADCY9 (103286155): adenylate cyclase type 9 isoform X1 [K08049; EC 4.6.1.1]
* MLST8 (103290506): target of rapamycin complex subunit LST8 [K08266]
* PPARG (103295703): peroxisome proliferator-activated receptor gamma [K08530]
* CPT1A (103290906): carnitine O-palmitoyltransferase 1, liver isoform [K08765; EC 2.3.1.21]
* CPT2 (103284008): carnitine O-palmitoyltransferase 2, mitochondrial isoform X1 [K08766; EC 2.3.1.21]
* PLIN1 (103304380): perilipin-1 [K08768]
* UCP1 (103290446): solute carrier family 25 (mitochondrial uncoupling protein), member 7 [K08769]
* NDUFAF3 (103298961): NADH dehydrogenase [ubiquinone] 1 alpha subcomplex assembly factor 3 [K09008]
* CREB5 (103291632): cyclic AMP-responsive element-binding protein 5 [K09047]
* CREB3 (103286442): cyclic AMP-responsive element-binding protein 3 isoform X1 [K09048]
* CREB3L1 (103290849): cyclic AMP-responsive element-binding protein 3-like protein 1 [K09048]
* CREB3L2 (103294106): cyclic AMP-responsive element-binding protein 3-like protein 2 [K09048]
* CREB3L3 (103294228): cyclic AMP-responsive element-binding protein 3-like protein 3 [K09048]
* CREB3L4 (103298930): cyclic AMP-responsive element-binding protein 3-like protein 4 [K09048]
* ADCY10 (103296509): adenylate cyclase type 10 [K11265; EC 4.6.1.1]
* 114235287: adenylate cyclase type 10-like isoform X1 [K11265; EC 4.6.1.1]
* ACTL6A (103286753): actin-like protein 6A isoform X1 [K11340]
* NDUFB11 (103296413): NADH dehydrogenase (ubiquinone) 1 beta subcomplex subunit 11 [K11351]
* NDUFA12 (103288993): NADH dehydrogenase (ubiquinone) 1 alpha subcomplex subunit 12 [K11352]
* NDUFA13 (103299506): NADH dehydrogenase (ubiquinone) 1 alpha subcomplex subunit 13 [K11353]
* SIRT6 (103294227): NAD-dependent protein deacylase sirtuin-6 isoform X1 [K11416; EC 2.3.1.286]
* KDM1A (103291963): lysine-specific histone demethylase 1A isoform X1 [K11450; EC 1.14.99.66]
* SMARCA4 (103301114): transcription activator BRG1 [K11647; EC 5.6.2.-]
* SMARCB1 (103287007): SWI/SNF-related matrix-associated actin-dependent regulator of chromatin subfamily B member 1 isoform X1 [K11648]
* SMARCC2 (103292419): SWI/SNF complex subunit SMARCC2 isoform X6 [K11649]
* SMARCC1 (103300868): SWI/SNF complex subunit SMARCC1 [K11649]
* SMARCD1 (103285287): SWI/SNF-related matrix-associated actin-dependent regulator of chromatin subfamily D member 1 isoform X3 [K11650]
* SMARCD2 (103293142): SWI/SNF-related matrix-associated actin-dependent regulator of chromatin subfamily D member 2 [K11650]
* SMARCD3 (103301750): SWI/SNF-related matrix-associated actin-dependent regulator of chromatin subfamily D member 3 isoform X1 [K11650]
* SMARCE1 (103289081): SWI/SNF-related matrix-associated actin-dependent regulator of chromatin subfamily E member 1 isoform X2 [K11651]
* ACTL6B (103285991): actin-like protein 6B isoform X1 [K11652]
* ARID1A (103291912): AT-rich interactive domain-containing protein 1A [K11653]
* ARID1B (103297962): AT-rich interactive domain-containing protein 1B [K11653]
* NPR1 (103298936): atrial natriuretic peptide receptor 1 [K12323; EC 4.6.1.2]
* NPPA (103295419): natriuretic peptides A [K12334]
* NPPB (103295420): natriuretic peptides B [K12335]
* FRS2 (103298781): fibroblast growth factor receptor substrate 2 [K12461]
* SLC25A20 (103298974): solute carrier family 25 (mitochondrial carnitine/acylcarnitine transporter), member 20 [K15109]
* KDM3B (103286322): lysine-specific demethylase 3B isoform X1 [K15601; EC 1.14.11.65]
* KDM3A (103299086): lysine-specific demethylase 3A isoform X1 [K15601; EC 1.14.11.65]
* AKT1S1 (103297615): proline-rich AKT1 substrate 1 isoform X1 [K16184]
* BMP8A (103304794): bone morphogenetic protein 8A [K16622]
* BMP8B (114235008): bone morphogenetic protein 8B [K16622]
* PNPLA2 (103302569): patatin-like phospholipase domain-containing protein 2 [K16816; EC 3.1.1.3]
* 103300583: mitochondrial inner membrane protein COX18 [K17797]
* NDUFAF1 (103287334): NADH dehydrogenase [ubiquinone] 1 alpha subcomplex assembly factor 1 [K18159]
* NDUFAF2 (103305140): NADH dehydrogenase [ubiquinone] 1 alpha subcomplex assembly factor 2 [K18160]
* NDUFAF4 (103295074): NADH dehydrogenase [ubiquinone] 1 alpha subcomplex assembly factor 4 [K18161]
* NDUFAF5 (103285687): NADH dehydrogenase [ubiquinone] 1 alpha subcomplex assembly factor 5 [K18162; EC 2.1.1.-]
* NDUFAF6 (103292383): NADH dehydrogenase [ubiquinone] 1 alpha subcomplex assembly factor 6 [K18163]
* NDUFAF7 (103305672): NADH dehydrogenase [ubiquinone] 1 alpha subcomplex assembly factor 7 [K18164]
* 103295915: cytochrome c oxidase assembly factor 1 [K18173]
* 103293075: cytochrome c oxidase assembly factor 3, animal type [K18175]
* 103293582: cytochrome c oxidase assembly factor 4 [K18177]
* 103293434: cytochrome c oxidase assembly factor 6 [K18179]
* 103284015: cytochrome c oxidase assembly factor 7 [K18180]
* 103283898: cytochrome c oxidase assembly protein subunit 16 [K18182]
* 129149357: cytochrome c oxidase assembly protein subunit 19 [K18183]
* PRKG2 (103287900): cGMP-dependent protein kinase 2 isoform X1 [K19477; EC 2.7.11.12]
* CPT1B (103298661): carnitine O-palmitoyltransferase 1, muscle isoform [K19523; EC 2.3.1.21]
* CPT1C (103297764): carnitine O-palmitoyltransferase 1, brain isoform [K19524; EC 2.3.1.21]
* DPF3 (103283608): LOW QUALITY PROTEIN: zinc finger protein DPF3 [K22198]
* DPF1 (103284358): zinc finger protein neuro-d4 isoform X1 [K22198]
* KLB (103284909): beta-klotho [K22404]
* PRDM16 (103295377): histone-lysine N-methyltransferase PRDM16 [K22410; EC 2.1.1.367]
* ZNF516 (103303387): zinc finger protein 516 [K22411]
* FGF21 (103297653): fibroblast growth factor 21 [K22429]
* NDUFAF8 (114227607): NADH dehydrogenase [ubiquinone] 1 alpha subcomplex assembly factor 8 [K24726]
